One subsystem of EMBL GEMs Pseudomonas jinjuensis JCM 21621, a genome-scale metabolic model of Pseudomonas jinjuensis JCM 21621: 3 reactions and 2 genes.
The model file names no subsystems; reactions are grouped by the subsystem or pathway that their identifiers have in BiGG, VMH, KEGG or MetaCyc, so a group may be only a fragment of its pathway.

1. Dihydroneopterin aldolase
   Dihydroneopterin → Glycolaldehyde + 2 Amino 4 hydroxy 6 hydroxymethyl 7 8 dihydropteridine  (cytosol)

2. Dihydropteroate synthase
   4-Aminobenzoate + 2 Amino 4 hydroxy 6 hydroxymethyl 7 8 dihydropteridine → Dihydropteroate + H2O  (cytosol)
   Genes: WP_084312633.1

3. PABB, EC 2.6.1.85
   Chorismate + Ammonium → 4-amino-4-deoxychorismate + H2O  (cytosol)
   Genes: WP_084310440.1

Genes: WP_084312633.1, WP_084310440.1

Subsystem: Folate biosynthesis